A KEGG organism pathway
Organism: Aricia agestis (brown argus) (Eukaryotes > Animals > Insects > Lepidoptera)
Derived from the reference map by orthology, which does not show that the pathway is active here.

Interactions and regulation (reference wiring, genes placed by orthology)
Cbp80 binds Cbp20/121737189 [NCBP2] and Upf1.
Cpsf5 binds Cpsf6.
cbc binds Pcf11.
The complex of Fip1 + Cpsf73 + CPSF2 + CPSF1 binds the complex of Wdr33 + Wdr82 + flw/121727592 [PPP1C] + Ssu72.
sbr/121735075 [NXF]/121736111 [NXF] binds Nxt1.
Sym binds the complex of CstF50 + CstF64 + su(f).
Hrb27C/Rbp6/121725789 [MSI] binds Pabp.
eRF1 binds the complex of Upf1 + Upf2 + Upf3.
The complex of Upf1 + Upf2 + Upf3 binds eRF3.
eRF3 binds Pabp.
nonC binds mts group (mts, tws, wdb, Pp2A-29B, 121727285 [PPP2R3], 121729944 [PPP2R3], 121726513 [PPP2R5]) and 121729616 [SMG7].
nonC activates Upf1 by phosphorylation and binding.
121729616 [SMG7] binds Smg5 and Upf1.
Smg5 binds Upf1.
mts group binds Smg5 and Smg6.
Smg6 binds Upf1.
HBS1 binds pelo.

Genes
Cbp80 (121734159): nuclear cap-binding protein subunit 1 [K12882]
Cbp20 (121729697): nuclear cap-binding protein subunit 2 [K12883]
121737189: nuclear cap-binding protein subunit 2-like [K12883]
Upf3 (121730047): regulator of nonsense transcripts 3B [K14328]
tsu (121740039): RNA-binding protein 8A [K12876]
mago (121729367): protein mago nashi homolog [K12877]
btz (121728438): protein CASC3-like isoform X1 [K14323]
eIF4AIII (121726324): eukaryotic initiation factor 4A-III [K13025; EC 5.6.2.7]
Bin1 (121733590): histone deacetylase complex subunit SAP18 [K14324]
Pnn (121725815): pinin [K13114]
121733178: RNA-binding protein with serine-rich domain 1-A-like [K14325]
Ref1 (121733456): THO complex subunit 4 [K12881]
Dbp80 (121728708): DEAD-box helicase Dbp80 [K18655; EC 5.6.2.7]
Gle1 (121726706): nucleoporin Gle1 [K18723]
sbr (121734890): nuclear RNA export factor 1 [K14284]
121735075: nuclear RNA export factor 2-like isoform X1 [K14284]
121736111: nuclear RNA export factor 1-like [K14284]
Nxt1 (121726663): NTF2-related export protein [K14285]
Hel25E (121728188): ATP-dependent RNA helicase WM6 [K12812; EC 5.6.2.7]
Pym (121733003): partner of Y14 and mago [K14294]
Srrm1 (121731343): serine/arginine repetitive matrix protein 1-like isoform X1 [K13171]
mRNA-cap (121725916): mRNA-capping enzyme [K13917; EC 2.7.7.50, 3.6.1.74]
Rnmt (121740064): mRNA cap guanine-N7 methyltransferase isoform X1 [K00565; EC 2.1.1.56]
TBPH (121739180): TAR DNA-binding protein 43-like [K23600]
121729665: TAR DNA-binding protein 43-like [K23600]
121732014: TAR DNA-binding protein 43-like [K23600]
Pabp2 (121736923): polyadenylate-binding protein 2 [K14396]
Cpsf5 (121736697): cleavage and polyadenylation specificity factor subunit 5 [K14397]
Cpsf6 (121726296): cleavage and polyadenylation specificity factor subunit 6 isoform X1 [K14398]
hrg (121738117): poly(A) polymerase type 3 isoform X1 [K14376; EC 2.7.7.19]
cbc (121725836): protein CLP1 homolog [K14399; EC 2.7.1.78]
Pcf11 (121726619): pre-mRNA cleavage complex 2 protein Pcf11 isoform X1 [K14400]
CPSF1 (121727614): cleavage and polyadenylation specificity factor subunit 1 [K14401]
CPSF2 (121725896): probable cleavage and polyadenylation specificity factor subunit 2 [K14402]
Cpsf73 (121736930): cleavage and polyadenylation specificity factor 73 [K14403; EC 3.1.27.-]
Fip1 (121729420): pre-mRNA 3'-end-processing factor FIP1 [K14405]
Wdr33 (121735272): pre-mRNA 3' end processing protein WDR33 [K15542]
Wdr82 (121732994): WD repeat-containing protein 82 [K14962]
flw (121734578): serine/threonine-protein phosphatase PP1-beta catalytic subunit isoform X1 [K06269; EC 3.1.3.16]
121727592: serine/threonine-protein phosphatase alpha-2 isoform [K06269; EC 3.1.3.16]
Ssu72 (121728834): RNA polymerase II subunit A C-terminal domain phosphatase SSU72 [K15544; EC 3.1.3.16]
CstF50 (121725787): cleavage stimulation factor subunit 1 isoform X1 [K14406]
CstF64 (121725658): cleavage stimulation factor subunit 2 tau variant [K14407]
su(f) (121727332): protein suppressor of forked [K14408]
Sym (121734696): symplekin isoform X1 [K06100]
121725789: RNA-binding protein Musashi homolog Rbp6-like isoform X1 [K14411]
Hrb27C (121734396): heterogeneous nuclear ribonucleoprotein 27C isoform X1 [K14411]
Rbp6 (121731909): RNA-binding protein Musashi homolog Rbp6 isoform X1 [K14411]
Pabp (121730751): polyadenylate-binding protein 1A [K13126]
eRF1 (121740381): eukaryotic peptide chain release factor subunit 1 isoform X1 [K03265]
eRF3 (121732220): eukaryotic peptide chain release factor GTP-binding subunit ERF3A [K03267]
Upf1 (121734122): regulator of nonsense transcripts 1 [K14326; EC 5.6.2.5, 5.6.2.3]
Upf2 (121733900): regulator of nonsense transcripts 2 [K14327]
nonC (121739160): serine/threonine-protein kinase SMG1 [K08873; EC 2.7.11.1]
121729616: protein SMG7-like [K14409]
Smg5 (121734498): protein SMG5 [K11125]
Smg6 (121732012): uncharacterized protein LOC121732012 [K11124; EC 3.1.-.-]
mts (121735170): serine/threonine-protein phosphatase 2A catalytic subunit beta isoform [K04382; EC 3.1.3.16]
Pp2A-29B (121737599): serine/threonine-protein phosphatase PP2A 65 kDa regulatory subunit [K03456]
tws (121737817): serine/threonine-protein phosphatase 2A 55 kDa regulatory subunit B alpha isoform isoform X1 [K04354]
121727285: serine/threonine-protein phosphatase 2A regulatory subunit B'' subunit gamma-like isoform X1 [K11583]
121729944: uncharacterized protein LOC121729944 isoform X1 [K11583]
121726513: serine/threonine-protein phosphatase 2A 56 kDa regulatory subunit gamma isoform-like [K11584]
wdb (121726579): serine/threonine-protein phosphatase 2A 56 kDa regulatory subunit epsilon isoform-like [K11584]
HBS1 (121729572): HBS1-like protein [K14416]
pelo (121732117): protein pelota [K06965]

Name of this pathway: mRNA surveillance pathway - Aricia agestis (brown argus)
KEGG pathway aage03015
Class: Genetic Information Processing > Translation
